Path2Models BMID000000141064: Carbon fixation in photosynthetic organisms
Organism: Pectobacterium wasabiae (strain WPP163)
20 reactions and 27 genes.
The model assigns no subsystems; reactions are grouped by the KEGG pathway of their KEGG reaction, so a group may be only a fragment of its pathway. Arrows are two-way because the pipeline did not curate directions.

1. D-fructose-1,6-bisphosphate D-glyceraldehyde-3-phosphate-lyase (glycerone-phosphate-forming), EC 4.1.2.13
   D-fructofuranose 1,6-bisphosphate(4-) ⇌ D-glyceraldehyde 3-phosphate + glycerone phosphate  (intracellular)
   Genes: Pecwa_0331 or Pecwa_0332 or Pecwa_3897

2. D-glyceraldehyde-3-phosphate:NAD+ oxidoreductase (phosphorylating), EC 1.2.1.12, 1.2.1.13, 1.2.1.59
   H(+) + NADH(2-) + 3-phosphonato-D-glyceroyl phosphate(4-) ⇌ D-glyceraldehyde 3-phosphate + NAD(+) + phosphate  (intracellular)
   Genes: Pecwa_2261

3. D-glyceraldehyde-3-phosphate aldose-ketose-isomerase, EC 5.3.1.1
   glycerone phosphate ⇌ D-glyceraldehyde 3-phosphate  (intracellular)
   Genes: Pecwa_0169 or Pecwa_0988

4. Sedoheptulose-7-phosphate:D-glyceraldehyde-3-phosphate glycolaldehyde transferase, EC 2.2.1.1
   sedoheptulose 7-phosphate(2-) + D-glyceraldehyde 3-phosphate ⇌ D-xylulose 5-phosphate(2-) + D-ribose 5-phosphate  (intracellular)
   Genes: Pecwa_0777 or Pecwa_0981 or Pecwa_2646 or Pecwa_2647 or Pecwa_3900

5. D-ribose-5-phosphate aldose-ketose-isomerase, EC 5.3.1.20, 5.3.1.6
   D-ribulose 5-phosphate(2-) ⇌ D-ribose 5-phosphate  (intracellular)
   Genes: Pecwa_0983 or Pecwa_3877

6. D-Ribulose-5-phosphate 3-epimerase, EC 5.1.3.1
   D-xylulose 5-phosphate(2-) ⇌ D-ribulose 5-phosphate(2-)  (intracellular)
   Genes: Pecwa_4056

7. ATP:D-ribulose-5-phosphate 1-phosphotransferase, EC 2.7.1.19
   H(+) + D-ribulose 1,5-bisphosphate(4-) + ADP ⇌ D-ribulose 5-phosphate(2-) + ATP  (intracellular)
   Genes: Pecwa_4030

8. D-Fructose 6-phosphate:D-glyceraldehyde-3-phosphate glycolaldehyde transferase, EC 2.2.1.1
   D-xylulose 5-phosphate(2-) + D-erythrose 4-phosphate(2-) ⇌ D-glyceraldehyde 3-phosphate + beta-D-fructofuranose 6-phosphate(2-)  (intracellular)
   Genes: Pecwa_0777 or Pecwa_0981 or Pecwa_2646 or Pecwa_2647 or Pecwa_3900

9. D-glyceraldehyde-3-phosphate:NADP+ oxidoreductase (phosphorylating), EC 1.2.1.13, 1.2.1.59
   H(+) + 3-phosphonato-D-glyceroyl phosphate(4-) + NADPH ⇌ NADP(+) + D-glyceraldehyde 3-phosphate + phosphate  (intracellular)
   Genes: Pecwa_2261

10. (S)-Malate:NADP+ oxidoreductase(oxaloacetate-decarboxylating), EC 1.1.1.38, 1.1.1.39, 1.1.1.40, 4.1.1.3
   CO(2) + pyruvate + NADPH ⇌ NADP(+) + (S)-malate  (intracellular)
   Genes: Pecwa_0990

11. (S)-malate:NAD+ oxidoreductase, EC 1.1.1.299, 1.1.1.37, 1.1.1.38
   H(+) + NADH(2-) + oxaloacetate ⇌ NAD(+) + (S)-malate  (intracellular)
   Genes: Pecwa_0788

12. (S)-malate:NAD+ oxidoreductase (decarboxylating), EC 1.1.1.38, 1.1.1.39, 1.1.1.40, 4.1.1.3
   NAD(+) + (S)-malate ⇌ NADH(2-) + CO(2) + pyruvate  (intracellular)
   Genes: Pecwa_2971 or Pecwa_0990

13. ATP:oxaloacetate carboxy-lyase (transphosphorylating;phosphoenolpyruvate-forming), EC 4.1.1.49
   CO(2) + ADP + phosphoenolpyruvate ⇌ ATP + oxaloacetate  (intracellular)
   Genes: Pecwa_4073 or Pecwa_4350

14. L-Aspartate:2-oxoglutarate aminotransferase, EC 2.6.1.1
   oxaloacetate + L-glutamate ⇌ 2-oxoglutarate + L-aspartate(1-)  (intracellular)
   Genes: Pecwa_2055 or Pecwa_1490

15. L-Alanine:2-oxoglutarate aminotransferase, EC 2.6.1.2
   pyruvate + L-glutamate ⇌ 2-oxoglutarate + L-alanine zwitterion  (intracellular)
   Genes: Pecwa_1490 or Pecwa_2055

16. phosphate:oxaloacetate carboxy-lyase (adding phosphate;phosphoenolpyruvate-forming), EC 4.1.1.31
   H(+) + oxaloacetate + phosphate ⇌ CO(2) + H2O + phosphoenolpyruvate  (intracellular)
   Genes: Pecwa_4350 or Pecwa_4073

17. (S)-malate:NADP+ oxidoreductase, EC 1.1.1.299, 1.1.1.82
   H(+) + oxaloacetate + NADPH ⇌ NADP(+) + (S)-malate  (intracellular)
   Genes: Pecwa_0788

18. D-Fructose-1,6-bisphosphate 1-phosphohydrolase, EC 3.1.3.11
   H2O + D-fructofuranose 1,6-bisphosphate(4-) ⇌ beta-D-fructofuranose 6-phosphate(2-) + phosphate  (intracellular)
   Genes: Pecwa_0173 or Pecwa_3912 or Pecwa_0138 or Pecwa_2252

19. Sedoheptulose 1,7-bisphosphate D-glyceraldehyde-3-phosphate-lyase, EC 4.1.2.-, 4.1.2.13
   D-erythrose 4-phosphate(2-) + glycerone phosphate ⇌ sedoheptulose 1,7-bisphosphate(4-)  (intracellular)
   Genes: Pecwa_0331 or Pecwa_0332 or Pecwa_3897

20. ATP:3-phospho-D-glycerate 1-phosphotransferase, EC 2.7.2.3
   3-phosphonato-D-glyceroyl phosphate(4-) + ADP ⇌ 3-phospho-D-glycerate + ATP  (intracellular)
   Genes: Pecwa_3898

Genes: Pecwa_0331, Pecwa_0332, Pecwa_3897, Pecwa_2261, Pecwa_0169, Pecwa_0988, Pecwa_0173, Pecwa_3912, Pecwa_0138, Pecwa_2252, Pecwa_3898, Pecwa_4073, Pecwa_4350, Pecwa_0788, Pecwa_0777, Pecwa_0981, Pecwa_2646, Pecwa_2647, Pecwa_3900, Pecwa_0983, Pecwa_3877, Pecwa_4056, Pecwa_2055, Pecwa_1490, Pecwa_2971, Pecwa_0990, Pecwa_4030